Ubiquinone biosynthesis in Achromobacter arsenitoxydans SY8

Class: Cofactor biosynthesis. Proteins placed by automatic annotation (unreviewed entries).

Member: chorismate lyase (EC 4.1.3.40). Genes: ubiC (KYC_01794, H0F0S7)
  chorismate = 4-hydroxybenzoate + pyruvate [RHEA:16505]
Member: 4-hydroxybenzoate polyprenyltransferase (EC 2.5.1.39). Genes: ubiA (KYC_12063, H0F6L7)
  all-trans-octaprenyl diphosphate + 4-hydroxybenzoate = 4-hydroxy-3-(all-trans-octaprenyl)benzoate + diphosphate [RHEA:27782]
Member: 2-methoxy-6-polyprenyl-1,4-benzoquinol methylase (EC 2.1.1.201); demethylmenaquinone methyltransferase (EC 2.1.1.163). Genes: ubiE (KYC_05144, H0F2P0)
  a 2-methoxy-6-(all-trans-polyprenyl)benzene-1,4-diol + S-adenosyl-L-methionine = a 5-methoxy-2-methyl-3-(all-trans-polyprenyl)benzene-1,4-diol + S-adenosyl-L-homocysteine + H(+) [RHEA:28286]
  a 2-demethylmenaquinol + S-adenosyl-L-methionine = a menaquinol + S-adenosyl-L-homocysteine + H(+) [RHEA:42640]
Member: 4-hydroxy-3-polyprenylbenzoate decarboxylase (EC 4.1.1.98). Genes: ubiD (KYC_13492, H0F7F2)
  a 4-hydroxy-3-(all-trans-polyprenyl)benzoate + H(+) = a 2-(all-trans-polyprenyl)phenol + CO2 [RHEA:41680]
Member: 3-demethylubiquinol 3-O-methyltransferase (EC 2.1.1.64); 2-polyprenyl-6-hydroxyphenol methylase (EC 2.1.1.222). Genes: ubiG (KYC_15902, H0F8T2)
  a 3-demethylubiquinol + S-adenosyl-L-methionine = a ubiquinol + S-adenosyl-L-homocysteine + H(+) [RHEA:44380]
  a 3-(all-trans-polyprenyl)benzene-1,2-diol + S-adenosyl-L-methionine = a 2-methoxy-6-(all-trans-polyprenyl)phenol + S-adenosyl-L-homocysteine + H(+) [RHEA:31411]
Member: 3-demethoxyubiquinol 3-hydroxylase (EC 1.14.99.60). Genes: coq7 (KYC_22571, H0FCK5)
  a 5-methoxy-2-methyl-3-(all-trans-polyprenyl)benzene-1,4-diol + AH2 + O2 = a 3-demethylubiquinol + A + H2O [RHEA:50908]
Other members. Genes: KYC_03079 (H0F1I2), ubiB (KYC_05831, H0F327), ubiJ (KYC_05836, H0F328), ubiK (KYC_06036, H0F368), KYC_17918 (H0F9X8), ubiU (KYC_21421, H0FBX5), ubiV (KYC_21426, H0FBX6), ubiT (KYC_21431, H0FBX7)
